Organism: Dinoroseobacter shibae DFL 12 = DSM 16493. Proteins placed by automatic annotation (unreviewed entries).

Sub-pathway: N(2)-acetyl-L-ornithine from L-glutamate
Step 1 of 4: amino-acid N-acetyltransferase (EC 2.3.1.1); glutamate N-acetyltransferase (EC 2.3.1.35). Genes: argJ (Dshi_3565, A8LQ58)
  L-glutamate + acetyl-CoA = N-acetyl-L-glutamate + CoA + H(+) [RHEA:24292]
  N(2)-acetyl-L-ornithine + L-glutamate = N-acetyl-L-glutamate + L-ornithine [RHEA:15349]
Step 3 of 4: N-acetyl-gamma-glutamyl-phosphate reductase (EC 1.2.1.38). Genes: argC (Dshi_1759, A8LMF6)
  N-acetyl-L-glutamate 5-semialdehyde + phosphate + NADP(+) = N-acetyl-L-glutamyl 5-phosphate + NADPH + H(+) [RHEA:21588]
Step 4 of 4: acetylornithine transaminase (EC 2.6.1.11). Genes: argD (Dshi_0798, A8LR00)
  N(2)-acetyl-L-ornithine + 2-oxoglutarate = N-acetyl-L-glutamate 5-semialdehyde + L-glutamate [RHEA:18049]

Sub-pathway: carbamoyl phosphate from bicarbonate
Step 1 of 1: carbamoyl-phosphate synthase (glutamine-hydrolyzing) (EC 6.3.5.5). Genes: carA (Dshi_2387, A8LS30)
  hydrogencarbonate + L-glutamine + 2 ATP + H2O = carbamoyl phosphate + L-glutamate + 2 ADP + phosphate + 2 H(+) [RHEA:18633]
  L-glutamine + H2O = L-glutamate + NH4(+) [RHEA:15889]
Step 1 of 1: carbamoyl-phosphate synthase (glutamine-hydrolyzing) (EC 6.3.5.5); carbamoyl-phosphate synthase (ammonia) (EC 6.3.4.16). Genes: carB (Dshi_2639, A8LI38)
  hydrogencarbonate + L-glutamine + 2 ATP + H2O = carbamoyl phosphate + L-glutamate + 2 ADP + phosphate + 2 H(+) [RHEA:18633]
  hydrogencarbonate + NH4(+) + 2 ATP = carbamoyl phosphate + 2 ADP + phosphate + 2 H(+) [RHEA:18029]

Pathway: L-arginine biosynthesis (amino-acid biosynthesis) in Dinoroseobacter shibae DFL 12 = DSM 16493.
